EMBL GEMs Roseivivax atlanticus 22II s10s, a genome-scale metabolic model of Roseivivax atlanticus 22II s10s: subsystems with one or two reactions
The model file names no subsystems; reactions are grouped by the subsystem or pathway that their identifiers have in BiGG, VMH, KEGG or MetaCyc, so a group may be only a fragment of its pathway.

Benzoate degradation
1. 3-oxoadipyl-CoA thiolase, EC 2.3.1.174
   Coenzyme A + 3-Oxoadipyl-CoA → Acetyl-CoA + Succinyl-CoA  (cytosol)
   Genes: WP_043842893.1 or WP_043844766.1

Urea cycle and metabolism of amino groups
1. 4-Aminobutyraldehyde:NAD+ oxidoreductase, EC 1.2.1.3
   4-Aminobutanal + H2O + Nicotinamide adenine dinucleotide phosphate → 4-Aminobutanoate + 2 H+ + Nicotinamide adenine dinucleotide phosphate - reduced  (cytosol)
   Genes: WP_081749708.1

Carbohydrate Metabolism
1. Acetolactate decarboxylase, EC 4.1.1.5
   (S)-2-Acetolactate + H+ → CO2 + R Acetoin  (cytosol)

Propanoate metabolism
1. Acetyl-CoA synthase (propionate), EC 6.2.1.17
   ATP + Coenzyme A + Propionate (n-C3:0) → AMP + Propanoyl-CoA + Diphosphate  (cytosol)
   Genes: WP_043845913.1 or WP_043846851.1
2. Propionyl-CoA carboxylase, EC 6.4.1.3
   ATP + Bicarbonate + Propanoyl-CoA → ADP + H+ + (S)-Methylmalonyl-CoA + Phosphate  (cytosol)
   Genes: WP_043843562.1

Purine metabolism (De novo)
1. Phosphoribosylaminoimidazole carboxylase  ATP dependent
   5-amino-1-(5-phospho-D-ribosyl)imidazole + ATP + CO2 + H2O → 5-amino-1-(5-phospho-D-ribosyl)imidazole-4-carboxylate + ADP + 2 H+ + Phosphate  (cytosol)
   Genes: WP_043845467.1 and WP_043845469.1

IMP Biosynthesis
1. Phosphoribosylaminoimidazole carboxylase, EC 4.1.1.21
   5-amino-1-(5-phospho-D-ribosyl)imidazole + CO2 ⇌ 5-amino-1-(5-phospho-D-ribosyl)imidazole-4-carboxylate + H+  (cytosol)
   Genes: WP_043845467.1 and WP_043845469.1

Stickland Reaction
1. D-alanine transaminase, EC 2.6.1.21
   2-Oxoglutarate + D-Alanine ⇌ D-Glutamate + Pyruvate  (cytosol)
   Genes: WP_043845744.1

Glycerolipid metabolism
1. Alcohol dehydrogenase  glycerol  NADP, EC 1.1.1.72
   D-Glyceraldehyde + H+ + Nicotinamide adenine dinucleotide phosphate - reduced → Glycerol + Nicotinamide adenine dinucleotide phosphate  (cytosol)
   Genes: WP_043842944.1
2. D-Glyceraldehyde dehydrogenase, EC 1.2.1.3
   D-Glyceraldehyde + H2O + Nicotinamide adenine dinucleotide → (R)-Glycerate + 2 H+ + Nicotinamide adenine dinucleotide - reduced  (cytosol)
   Genes: WP_043843673.1 or WP_081749708.1

1 2 Propanediol Catabolism
1. Alcohol dehydrogenase Propanal, EC 1.1.1.202
   H+ + Nicotinamide adenine dinucleotide - reduced + Propanal ⇌ Nicotinamide adenine dinucleotide + 1-Propanol  (cytosol)
   Genes: WP_043844695.1
2. Methylmalonate-semialdehyde dehydrogenase (propanol), EC 1.2.1.87
   Coenzyme A + Nicotinamide adenine dinucleotide + Propanal ⇌ H+ + Nicotinamide adenine dinucleotide - reduced + Propanoyl-CoA  (cytosol)
   Genes: WP_043841624.1

Redox Metabolism
1. Peroxidase (multiple substrates), EC 1.11.1.7
   Hydrogen peroxide + Methanol → Formaldehyde + 2 H2O  (cytosol)
   Genes: WP_043841273.1
2. Aldehyde dehydrogenase  formaldehyde  NAD, EC 1.2.1.46
   Formaldehyde + H2O + Nicotinamide adenine dinucleotide → Formate + 2 H+ + Nicotinamide adenine dinucleotide - reduced  (cytosol)
   Genes: WP_043843673.1

Urea cycle/amino group metabolism
1. Arginase, EC 3.5.3.1
   L-Arginine + H2O → Ornithine + Urea  (cytosol)
   Genes: WP_081749894.1

Glycine, serine and threonine metabolism
1. Betaine-aldehyde dehydrogenase, EC 1.2.1.8
   Betaine aldehyde + H2O + Nicotinamide adenine dinucleotide → Glycine betaine + 2 H+ + Nicotinamide adenine dinucleotide - reduced  (cytosol)
   Genes: WP_043844614.1
2. Glycine-cleavage complex, EC 1.4.4.2
   Glycine + H+ + Lipoylprotein → CO2 + S Aminomethyldihydrolipoylprotein  (cytosol)

Alternate Carbon and Nitrogen source, Amines and Polyamines Metabolism
1. Betaine-aldehyde dehydrogenase, EC 1.2.1.8
   Betaine aldehyde + H2O + Nicotinamide adenine dinucleotide phosphate → Glycine betaine + 2 H+ + Nicotinamide adenine dinucleotide phosphate - reduced  (cytosol)
   Genes: WP_043844614.1
2. CHOLINE-SULFATASE-RXN, EC 3.1.6.6
   H2O + Choline sulfate → Choline + H+ + Sulfate  (cytosol)
   Genes: WP_043844615.1

Other function
1. Choline dehydrogenase  FAD dependent, EC 1.1.99.1
   Choline + Flavin adenine dinucleotide oxidized → Betaine aldehyde + Flavin adenine dinucleotide reduced  (cytosol)
   Genes: WP_043845757.1

cyanophycin metabolism
1. Cyanophycinase
   2 H2O + Cyanophycin (multi-Larginyl-poli [L--aspartic acid]) polimer (n+2) → L-Arginine + L-Aspartate + Cyanophycin (multi-Larginyl-poli [L--aspartic acid]) polimer (n)  (cytosol)
   Genes: WP_043843227.1
2. Cyanophycin sinthetase
   L-Arginine + L-Aspartate + 2 ATP + Cyanophycin (multi-Larginyl-poli [L--aspartic acid]) polimer (n) → 2 ADP + 2 H+ + 2 Phosphate + Cyanophycin (multi-Larginyl-poli [L--aspartic acid]) polimer (n+2)  (cytosol)
   Genes: WP_043843228.1

Folate biosynthesis
1. Dihydroneopterin aldolase
   Dihydroneopterin → Glycolaldehyde + 2 Amino 4 hydroxy 6 hydroxymethyl 7 8 dihydropteridine  (cytosol)
2. Dihydropteroate synthase
   4-Aminobenzoate + 2 Amino 4 hydroxy 6 hydroxymethyl 7 8 dihydropteridine → Dihydropteroate + H2O  (cytosol)
   Genes: WP_043843815.1

Phenylacetyl-CoA pathway
1. 1,2-Dihydroxy-1,2-dihydrophenylacetyl-CoA Hydratase/Isomerase/Ketothiolase complex
   Coenzyme A + 2 H2O + 1,2-Dihydroxy-1,2-dihydrophenylacetyl-CoA → (3S)-3-Hydroxyadipyl-CoA + Acetyl-CoA + H+ + H2  (cytosol)
   Genes: WP_043844541.1 and WP_043844545.1 and WP_043844766.1

Fatty Acid Metabolism
1. Fatty acid synthase  n C120, EC 2.3.1.85
   Decanoate (n-C10:0) + 3 H+ + Malonyl-CoA + 2 Nicotinamide adenine dinucleotide phosphate - reduced → CO2 + Coenzyme A + Dodecanoate (n-C12:0) + H2O + 2 Nicotinamide adenine dinucleotide phosphate  (cytosol)
2. FAS200
   3 H+ + Malonyl-CoA + 2 Nicotinamide adenine dinucleotide phosphate - reduced + Octadecanoate (n-C18:0) → CO2 + Coenzyme A + H2O + 2 Nicotinamide adenine dinucleotide phosphate + Arachidic acid  (cytosol)

Fructose and mannose metabolism
1. D Fructose 1 phosphate D glyceraldehyde 3 phosphate lyase, EC 4.1.2.13
   D-Fructose 1-phosphate ⇌ Dihydroxyacetone phosphate + D-Glyceraldehyde  (cytosol)

Methane metabolism
1. Formate dehydrogenase, EC 1.2.1.2
   Formate + Nicotinamide adenine dinucleotide → CO2 + Nicotinamide adenine dinucleotide - reduced  (cytosol)
   Genes: WP_043843006.1 and WP_043844936.1

Wood Ljungadhl Pathway
1. Formate Dehydrogenase(Ferredoxin dependent)
   CO2 + H+ + Ferredoxin (reduced form 4:2) → Formate + Ferredoxin (oxidized form 4:2)  (cytosol)
   Genes: WP_043844936.1

Energy Metabolism
1. Quinon:iron(III) oxidoreductase
   2 Fe3+ [extracellular space] + Ubiquinol [cytosol] → 2 Fe2+ [extracellular space] + 2 H+ [extracellular space] + Ubiquinone [cytosol]
2. NADH dehydrogenase
   3 H+ [cytosol] + Nicotinamide adenine dinucleotide - reduced [cytosol] + Ubiquinone [cytosol] → Nicotinamide adenine dinucleotide [cytosol] + 2 H+ [extracellular space] + Ubiquinol [cytosol]
   Genes: WP_043846829.1

Membrane bioenergetics
1. FMN reductase  NADPH dependent
   FMN + H+ + Nicotinamide adenine dinucleotide phosphate - reduced → Nicotinamide adenine dinucleotide phosphate + Flavin mononucleotide reduced  (cytosol)

Photosynthesis
1. Ferredoxin---NADP+ reductase, EC 1.18.1.2
   H+ + Nicotinamide adenine dinucleotide phosphate + 2 Reduced ferredoxin ⇌ Nicotinamide adenine dinucleotide phosphate - reduced + 2 Oxidized ferredoxin  (cytosol)

Putative Transporters
1. D-galactarte transport via proton symport, reversible
   D-Galactarate [extracellular space] + H+ [extracellular space] ⇌ D-Galactarate [cytosol] + H+ [cytosol]
2. 4-aminobutyrate/glutamate antiport
   4-Aminobutanoate [cytosol] + L-Glutamate [extracellular space] ⇌ L-Glutamate [cytosol] + 4-Aminobutanoate [extracellular space]

One carbon pool by folate
1. Glycine cleavage complex, EC 2.1.2.10
   5,6,7,8-Tetrahydrofolate + S Aminomethyldihydrolipoylprotein → 5,10-Methylenetetrahydrofolate + Ammonium + Dihydrolipolprotein  (cytosol)
   Genes: WP_043842613.1 or WP_043845655.1

Galactose metabolism
1. Beta-glucuronidase (tryptophanyl)
   H2O + Tryptophanyl-beta-D-glucuronide → D-Glucuronate + H+ + L-Tryptophan  (cytosol)
2. Glucuronosyltransferase (tryptophanyl)
   L-Tryptophan + UDP-D-glucuronate ⇌ UDP + Tryptophanyl-beta-D-glucuronide  (cytosol)

Glyoxylate Metabolism
1. Glycolate dehydrogenase (NAD), EC 1.1.1.79
   Glyoxylate + H+ + Nicotinamide adenine dinucleotide - reduced → Glycolate + Nicotinamide adenine dinucleotide  (cytosol)
   Genes: WP_043845208.1 or WP_043845543.1 or WP_043846054.1 or WP_043846258.1 or WP_043847099.1
2. Glycolate dehydrogenase (NADP), EC 1.1.1.79
   Glyoxylate + H+ + Nicotinamide adenine dinucleotide phosphate - reduced → Glycolate + Nicotinamide adenine dinucleotide phosphate  (cytosol)
   Genes: WP_043845543.1 or WP_043846054.1 or WP_043846258.1 or WP_043847099.1

Calvin cycle/Pentose phosphate pathway
1. Glyoxalase I; Ni-dependent, EC 4.4.1.5
   (R)-S-Lactoylglutathione ⇌ Reduced glutathione + Methylglyoxal  (cytosol)
   Genes: WP_043845360.1

Purine metabolism
1. Gnnuc, EC 3.2.2.8
   Guanosine + H2O → Guanine + D-Ribose  (cytosol)
   Genes: WP_043842466.1

Glutathione metabolism
1. Glutathione peridoxase, EC 1.11.1.9
   2 Reduced glutathione + Hydrogen peroxide → Oxidized glutathione + 2 H2O  (cytosol)
   Genes: WP_043844611.1
2. 5-Oxoproline amidohydrolase (ATP-hydrolysing) (ir), EC 3.5.2.9
   ATP + 2 H2O + 5-Oxoproline → ADP + L-Glutamate + H+ + Phosphate  (cytosol)
   Genes: WP_043846074.1 or WP_043846075.1

Terpenoid backbone biosynthesis
1. Hydroxymethylglutaryl-CoA lyase, EC 4.1.3.4
   Hydroxymethylglutaryl CoA → Acetoacetate + Acetyl-CoA  (cytosol)
   Genes: WP_043846010.1

Citrate cycle (TCA cycle)
1. Isocitrate dehydrogenase (NAD), EC 1.1.1.41
   Isocitrate + Nicotinamide adenine dinucleotide ⇌ 2-Oxoglutarate + CO2 + Nicotinamide adenine dinucleotide - reduced  (cytosol)
   Genes: WP_043846094.1

Fatty acid elongation
1. B-ketoacyl synthetase (palmitate, n-C16:0), EC 2.3.1.85
   Acetyl-CoA + 20 H+ + 7 Malonyl-CoA + 14 Nicotinamide adenine dinucleotide phosphate - reduced → 7 CO2 + 8 Coenzyme A + 6 H2O + Hexadecanoate (n-C16:0) + 14 Nicotinamide adenine dinucleotide phosphate  (cytosol)
   Genes: WP_043841155.1 and WP_043842417.1

Channel-type facilitator
1. Potassium transport out via proton antiport
   Potassium [cytosol] + H+ [extracellular space] → H+ [cytosol] + Potassium [extracellular space]
   Genes: WP_043842345.1 or WP_043842346.1 or WP_043842350.1 or WP_051487381.1

Starch and sucrose metabolism
1. Alpha glucosidase, EC 3.2.1.20
   H2O + Maltose → 2 D-Glucose  (cytosol)
   Genes: WP_043841842.1

Inositol phosphate metabolism
1. Myo Inositol 1 phosphate synthase, EC 5.5.1.4
   D-Glucose 6-phosphate → 1D-myo-Inositol 1-phosphate  (cytosol)

Inositol Metabolism
1. Methylmalonate-semialdehyde dehydrogenase (malonic semialdehyde), EC 1.2.1.27
   Coenzyme A + Malonate semialdehyde + Nicotinamide adenine dinucleotide → Acetyl-CoA + CO2 + Nicotinamide adenine dinucleotide - reduced  (cytosol)
   Genes: WP_043841624.1

Other
1. Ammomnium proton dissociation
   H+ + Ammonia ⇌ Ammonium  (cytosol)
   Genes: none (spontaneous)

Biomass and maintenance functions
1. Nucleoside-triphosphatase (ATP), EC 3.6.4.9
   ATP + H2O → ADP + H+ + Phosphate  (cytosol)
   Genes: WP_043844903.1 or WP_043846470.1
2. ATP maintenance requirement, EC 3.6.1.15, 3.6.1.3, 3.6.1.5
   ATP + H2O → ADP + H+ + Phosphate  (cytosol)
   Genes: none (spontaneous)

Gluconeogenesis
1. Pyruvate dehydrogenase (lipoamide), EC 1.2.4.1
   H+ + Pyruvate + Lipoamide → CO2 + S-Acetyldihydrolipoamide  (cytosol)
   Genes: WP_043847091.1
2. Pyruvate dehydrogenase (dihydrolipoamide) reversible, EC 2.3.1.12
   Coenzyme A + S-Acetyldihydrolipoamide ⇌ Acetyl-CoA + Dihydrolipoamide  (cytosol)
   Genes: WP_043847089.1

Respiration
1. Polyphosphate kinase
   ATP + Diphosphate → ADP + Inorganic triphosphate  (cytosol)
   Genes: WP_043844016.1

Vitamin B6 metabolism
1. Pyridoxine oxidase, EC 1.4.3.5
   O2 + Pyridoxine → Hydrogen peroxide + Pyridoxal  (cytosol)
   Genes: WP_043841067.1

Pyridoxine Metabolism
1. Pyridoxal oxidase, EC 1.4.3.5
   2 Hydrogen peroxide + Pyridoxamine → 2 H2O + Ammonium + 0.5 O2 + Pyridoxal  (cytosol)
   Genes: WP_043841067.1

Pentose and glucuronate interconversions
1. RBK Dr, EC 2.7.1.16, 2.7.1.47
   ATP + D-Ribulose → ADP + H+ + D-Ribulose 5-phosphate  (cytosol)
   Genes: WP_081749679.1

Cofactor Metabolism
1. SHCHF2
   Fe2+ + Sirohydrochlorin 2 → 2 H+ + Siroheme  (cytosol)
   Genes: WP_051487800.1

Glycogen and sucrose metabolism
1. Sucrose phosphate synthase, EC 2.4.1.14
   D-Fructose 6-phosphate + UDPglucose → H+ + Sucrose 6-phosphate + UDP  (cytosol)
   Genes: WP_081749706.1
2. Sucrose-phosphate phosphatase, EC 3.1.3.24
   H2O + Sucrose 6-phosphate → Phosphate + Sucrose  (cytosol)
   Genes: WP_043841197.1

Alanine, aspartate and glutamate metabolism
1. Serine-pyruvate aminotransferase, EC 2.6.1.51
   Pyruvate + L-Serine ⇌ L-Alanine + Hydroxypyruvate  (cytosol)
   Genes: WP_043847105.1

Oxidoreduction of electron transfer metabolites
1. Succinyl-coA reductase (NADPH), EC 1.2.1.76
   H+ + Nicotinamide adenine dinucleotide phosphate - reduced + Succinyl-CoA ⇌ Coenzyme A + Nicotinamide adenine dinucleotide phosphate + Succinic semialdehyde  (cytosol)
   Genes: WP_043844288.1

SUCC transport
1. Succinate transport via ABC system
   ATP [cytosol] + H2O [cytosol] + Succinate [extracellular space] → ADP [cytosol] + H+ [cytosol] + Phosphate [cytosol] + Succinate [cytosol]
   Genes: WP_043843676.1

Cofactor and Prosthetic Group Metabolism
1. Hydrogen peroxide reductase (thioredoxin), EC 1.11.1.16
   Hydrogen peroxide + Reduced thioredoxin → 2 H2O + Oxidized thioredoxin  (cytosol)
   Genes: (WP_043841521.1 and WP_043844226.1) or (WP_043841521.1 and WP_043844500.1)

Pyrimidine metabolism
1. Thymidylate synthase (FAD dependent), EC 2.1.1.148
   DUMP + H+ + 5,10-Methylenetetrahydrofolate + Nicotinamide adenine dinucleotide phosphate - reduced → DTMP + Nicotinamide adenine dinucleotide phosphate + 5,6,7,8-Tetrahydrofolate  (cytosol)
   Genes: WP_043843137.1

Thiamine metabolism
1. Thiaminase, EC 3.5.99.2
   H2O + Thiamin → 4-Amino-5-hydroxymethyl-2-methylpyrimidine + 4-Methyl-5-(2-hydroxyethyl)-thiazole + H+  (cytosol)

Tryptophan metabolism
1. Tryptophan transaminase, EC 2.6.1.27
   2-Oxoglutarate + L-Tryptophan ⇌ L-Glutamate + Indolepyruvate  (cytosol)
   Genes: WP_043841059.1 or WP_043841659.1 or WP_043844686.1 or WP_043847319.1

UREA CYCLE
1. Urease, EC 3.5.1.5
   2 H+ + H2O + Urea → CO2 + 2 Ammonium  (cytosol)
   Genes: WP_043843049.1 and WP_043843055.1 and WP_043843355.1

Transport, ABC system
1. Urea transport via ABC system (periplasm)
   ATP [cytosol] + H2O [cytosol] + Urea [periplasm] → ADP [cytosol] + H+ [cytosol] + Phosphate [cytosol] + Urea [cytosol]
   Genes: WP_043842389.1 and WP_043845068.1 and WP_043845069.1 and WP_043845073.1 and WP_051487780.1